L-proline degradation into L-glutamate in Petrimonas mucosa

Class: Amino-acid degradation. Proteins placed by automatic annotation (unreviewed entries).

Sub-pathway: L-glutamate from L-proline
Step 2 of 2: L-glutamate gamma-semialdehyde dehydrogenase (EC 1.2.1.88). Genes: ING2E5A_1050 (A0A1G4G5V9)
  L-glutamate 5-semialdehyde + NAD(+) + H2O = L-glutamate + NADH + 2 H(+) [RHEA:30235]
